Organism: Mycobacterium avium subsp. hominissuis. Proteins placed by automatic annotation (unreviewed entries).

Sub-pathway: (S)-malate from isocitrate
Step 2 of 2: malate synthase (EC 2.3.3.9). Genes: glcB (DFS55_12735, A0A2A3L366)
  glyoxylate + acetyl-CoA + H2O = (S)-malate + CoA + H(+) [RHEA:18181]

Pathway: glyoxylate cycle (carbohydrate metabolism) in Mycobacterium avium subsp. hominissuis.
